MapMan bin: Secondary metabolism > betaines
Species: Durio zibethinus
Database: MapMan bin assignment (PLAZA 5.0)
Identifier: 9.3
Parent bin: Secondary metabolism
Child terms with annotated genes: Secondary metabolism > betaines > glycinebetaine biosynthesis (4)

Secondary metabolism > betaines > glycinebetaine biosynthesis (4):
Duzib205G0810 Duzib068G0738 Duzib170G0180 Duzib068G1286
